A KEGG organism pathway
Organism: Methanobrevibacter millerae (Prokaryotes > Archaea > Methanobacteriota > Methanobrevibacter)
Derived from the reference map by orthology, which does not show that the pathway is active here.

## Reactions
di-trans,poly-cis-Undecaprenyl diphosphate => di-trans,poly-cis-Undecaprenyl phosphate. di-trans,poly-cis-Undecaprenyl diphosphate + H2O <=> di-trans,poly-cis-Undecaprenyl phosphate + Orthophosphate (R05627, EC 3.6.1.27). Catalysed by undecaprenyl-diphosphatase: uppP (sm9_0088).
CDP-ribitol + Und-PP-GlcNAc-ManNAc-GroP-RboP => PolyRboP-WTA. n CDP-ribitol + Und-PP-GlcNAc-ManNAc-GroP-RboP <=> n CMP + PolyRboP-WTA (R12865, EC 2.7.8.47). Catalysed by CDP-ribitol ribitolphosphotransferase / teichoic acid ribitol-phosphate polymerase: sm9_2259.
(GlcNAc)1 (Gro)2 (ManNAc)1 (P)2 (PP-Und)1 + CDP-ribitol => (GlcNAc)1 (Gro)2 (ManNAc)1 (Rib-ol)1 (*)1 (P)3 (PP-Und)1. n CDP-ribitol + G13172 <=> n CMP + G13173 (R12869, EC 2.7.8.14). Catalysed by CDP-ribitol ribitolphosphotransferase / teichoic acid ribitol-phosphate polymerase: sm9_2259.
(GlcNAc)1 (Gro)2 (ManNAc)1 (Rib-ol)1 (*)1 (P)3 (PP-Und)1 + UDP-N-acetyl-D-glucosamine => beta-O-GlcNAcylated WTA. n UDP-N-acetyl-D-glucosamine + G13173 <=> n UDP + beta-O-GlcNAcylated WTA (R12872, EC 2.4.1.355). Catalysed by poly(ribitol-phosphate) beta-N-acetylglucosaminyltransferase: sm9_2261.

This pathway is Teichoic acid biosynthesis - Methanobrevibacter millerae.
KEGG pathway mmil00552
Class: Metabolism > Glycan biosynthesis and metabolism
